Sulfur metabolism - Megasphaera elsdenii
KEGG pathway med00920
Organism: Megasphaera elsdenii (Prokaryotes > Bacteria > other Bacillota > Megasphaera)
The steps and any description are KEGG's general ones. This genome's genes are matched to them by orthology.
Class: Metabolism > Energy metabolism

[Cysteine biosynthesis, serine => cysteine (module M00021, complete in this genome)]
(1) L-Serine => O-Acetyl-L-serine. L-Serine + Acetyl-CoA <=> O-Acetyl-L-serine + CoA (R00586, EC 2.3.1.30). Catalysed by serine O-acetyltransferase: MELS_0644.
(2) O-Acetyl-L-serine + Hydrogen sulfide => L-Cysteine. O-Acetyl-L-serine + Hydrogen sulfide <=> L-Cysteine + Acetate (R00897, EC 2.5.1.47). Catalysed by cysteine synthase: MELS_0643, MELS_1718.

[Further reactions]
  Sulfate <=> Adenylyl sulfate. ATP + Sulfate <=> Diphosphate + Adenylyl sulfate (R00529, EC 2.7.7.4). Catalysed by sulfate adenylyltransferase subunit 1: MELS_1710; sulfate adenylyltransferase subunit 2: MELS_1711.
  Sulfite <=> Hydrogen sulfide. Hydrogen sulfide + 3 NADP+ + 3 H2O <=> Sulfite + 3 NADPH + 3 H+ (R00858, EC 1.8.1.2). Catalysed by anaerobic sulfite reductase subunit C: MELS_1706; anaerobic sulfite reductase subunit A: MELS_1708; anaerobic sulfite reductase subunit B: MELS_1707.
  Adenylyl sulfate <=> Sulfite. AMP + Sulfite + FAD <=> Adenylyl sulfate + FADH2 (R08553, EC 1.8.99.2). Catalysed by adenylylsulfate reductase, subunit A: MELS_1713; adenylylsulfate reductase, subunit B: MELS_1712.
  3'-Phosphoadenylyl sulfate => Adenylyl sulfate. 3'-Phosphoadenylyl sulfate + H2O <=> Adenylyl sulfate + Orthophosphate (R00508, EC 3.1.3.7). Catalysed by bifunctional oligoribonuclease and PAP phosphatase NrnA: MELS_1405.
  Sulfite <=> Hydrogen sulfide. Sulfite + 3 NADH + 3 H+ <=> Hydrogen sulfide + 3 NAD+ + 3 H2O (R10146). Catalysed by anaerobic sulfite reductase subunit C: MELS_1706; anaerobic sulfite reductase subunit A: MELS_1708; anaerobic sulfite reductase subunit B: MELS_1707.
  L-Homoserine => O-Succinyl-L-homoserine. Succinyl-CoA + L-Homoserine <=> CoA + O-Succinyl-L-homoserine (R01777, EC 2.3.1.46). Catalysed by homoserine O-succinyltransferase/O-acetyltransferase: MELS_2190.

[Other genes on the map]
  MELS_1717: sulfate ABC transporter [K23163]
  MELS_1716: sulfate ABC transporter [K02046]
  MELS_1715: sulfate ABC transporter [K02047]
  MELS_1714: sulfate ABC transporter [K02045; EC 7.3.2.3]

[Modules complete in this genome]
  Cysteine biosynthesis, serine => cysteine (M00021)
